Isopentenyl diphosphate biosynthesis via mevalonate pathway in Kalmanozyma brasiliensis GHG001

Class: Isoprenoid biosynthesis. Proteins placed by automatic annotation (unreviewed entries).

Sub-pathway: isopentenyl diphosphate from (R)-mevalonate
Step 1 of 3: mevalonate kinase (EC 2.7.1.36). Genes: PSEUBRA_SCAF17g04299 (V5GQS3)
  (R)-mevalonate + ATP = (R)-5-phosphomevalonate + ADP + H(+) [RHEA:17065]
Step 3 of 3: diphosphomevalonate decarboxylase (EC 4.1.1.33). Genes: PSEUBRA_SCAF16g05321 (V5GRB3)
  (R)-5-diphosphomevalonate + ATP = isopentenyl diphosphate + ADP + CO2 + phosphate [RHEA:23732]

Not placed at a step:
Other members. Genes: PSEUBRA_SCAF3g04200 (V5GL61)
